One subsystem of AGORA2 Eggerthella lenta Valencia, a genome-scale metabolic model of Eggerthella lenta Valencia, version 2.01: 149 reactions and 52 genes (part 1 of 2).

1. 14-methyl-hexa-decanoyl-ACP[acyl-carrier-protein] transferase, EC 2.3.1.180
   14-methyl-hexa-decanoyl-ACP + CoA <-> acyl carrier protein + fa12coa,Anteiso-C17:0 CoA Anteisoheptadecanoyl-CoA  (cytosol)
   Genes: Eggerthella_lenta_Valencia.CDS.1405_CDS or Eggerthella_lenta_Valencia.CDS.1405

2. 2-methylbutanoyl-CoA[acyl-carrier-protein] transferase, EC 2.3.1.180
   2-methylbutanoyl-CoA(4-) + acyl carrier protein <-> 2-methylbutanoyl-ACP,2-methylbutyryl-ACP + CoA  (cytosol)
   Genes: Eggerthella_lenta_Valencia.CDS.1405 or Eggerthella_lenta_Valencia.CDS.1405_CDS

3. 12-methyl-tetra-decanoyl-ACP[acyl-carrier-protein] transferase, EC 2.3.1.180
   12-methyl-tetra-decanoyl-ACP + CoA <-> acyl carrier protein + fa4coa,Anteiso-C15:0 CoA Anteisopentadecanoyl-CoA  (cytosol)
   Genes: Eggerthella_lenta_Valencia.CDS.1405_CDS or Eggerthella_lenta_Valencia.CDS.1405

4. 2-methylpropionyl-CoA[acyl-carrier-protein] transferase, EC 2.3.1.180
   acyl carrier protein + isobutyryl-CoA(4-) <-> 2-methylpropionyl-ACP,isobutyryl-ACP + CoA  (cytosol)
   Genes: Eggerthella_lenta_Valencia.CDS.1405 or Eggerthella_lenta_Valencia.CDS.1405_CDS

5. 14-methyl-pentadecanoyl-ACP[acyl-carrier-protein] transferase, EC 2.3.1.180
   14-methyl-pentadecanoyl-ACP + CoA <-> acyl carrier protein + fa6coa,Iso-C16:0 CoA Isohexadecanoyl-CoA  (cytosol)
   Genes: Eggerthella_lenta_Valencia.CDS.1405 or Eggerthella_lenta_Valencia.CDS.1405_CDS

6. 15-methyl-hexa-decanoyl-ACP[acyl-carrier-protein] transferase, EC 2.3.1.180
   15-methyl-hexa-decanoyl-ACP + CoA <-> acyl carrier protein + fa11coa, Iso-C17:0 CoA Isoheptadecanoyl-CoA  (cytosol)
   Genes: Eggerthella_lenta_Valencia.CDS.1405_CDS or Eggerthella_lenta_Valencia.CDS.1405

7. 13-methyl-tetra-decanoyl-ACP[acyl-carrier-protein] transferase, EC 2.3.1.180
   13-methyl-tetra-decanoyl-ACP + CoA <-> acyl carrier protein + fa3coa,Iso-C15:0 CoA Isopentadecanoyl-CoA  (cytosol)
   Genes: Eggerthella_lenta_Valencia.CDS.1405_CDS or Eggerthella_lenta_Valencia.CDS.1405

8. 12-methyl-tridecanoyl-ACP[acyl-carrier-protein] transferase, EC 2.3.1.180
   12-methyl-tridecanoyl-ACP + CoA <-> acyl carrier protein + fa1coa,Iso-C14:0 CoA Isotetradecanoyl-CoA  (cytosol)
   Genes: Eggerthella_lenta_Valencia.CDS.1405_CDS or Eggerthella_lenta_Valencia.CDS.1405

9. 3-methylbutanoyl-CoA[acyl-carrier-protein] transferase, EC 2.3.1.180
   acyl carrier protein + Isovaleryl-CoA <-> 3-methylbutanoyl-ACP,isovaleryl-ACP + CoA  (cytosol)
   Genes: Eggerthella_lenta_Valencia.CDS.1405_CDS or Eggerthella_lenta_Valencia.CDS.1405

10. hexadecanoyl-ACP[acyl-carrier-protein] transferase, EC 2.3.1.180
   CoA + Palmitoyl-ACP (n-C16:0ACP) <-> acyl carrier protein + Palmitoyl-CoA (n-C16:0CoA)  (cytosol)
   Genes: Eggerthella_lenta_Valencia.CDS.1405 or Eggerthella_lenta_Valencia.CDS.1405_CDS

11. stearyl-ACP[acyl-carrier-protein] transferase, EC 2.3.1.180
   CoA + Octadecanoyl-ACP (n-C18:0ACP) <-> acyl carrier protein + Stearoyl-CoA (n-C18:0CoA)  (cytosol)
   Genes: Eggerthella_lenta_Valencia.CDS.1405 or Eggerthella_lenta_Valencia.CDS.1405_CDS

12. tetradecanoyl-ACP[acyl-carrier-protein] transferase, EC 2.3.1.180
   CoA + Myristoyl-ACP (n-C14:0ACP) <-> acyl carrier protein + Tetradecanoyl-CoA (n-C14:0CoA)  (cytosol)
   Genes: Eggerthella_lenta_Valencia.CDS.1405_CDS or Eggerthella_lenta_Valencia.CDS.1405

13. myristoyl-1-acylglycerol-3-phosphate O-acyltransferase, EC 2.3.1.51
   1-tetradecanoyl-sn-glycerol 3-phosphate + Tetradecanoyl-CoA (n-C14:0CoA) -> CoA + 1,2-ditetradecanoyl-sn-glycerol 3-phosphate  (cytosol)
   Genes: Eggerthella_lenta_Valencia.CDS.173 or Eggerthella_lenta_Valencia.CDS.173_CDS

14. CDP-diacylglycerol synthetase (n-C14:0), EC 2.7.7.41
   CTP + H+ + 1,2-ditetradecanoyl-sn-glycerol 3-phosphate -> CDP-1,2-ditetradecanoylglycerol + Diphosphate  (cytosol)
   Genes: Eggerthella_lenta_Valencia.CDS.2349_CDS or Eggerthella_lenta_Valencia.CDS.2349

15. Phosphatidylglycerol synthase (n-C14:0), EC 2.7.8.5
   CDP-1,2-ditetradecanoylglycerol + Glycerol 3-phosphate -> CMP + H+ + Phosphatidylglycerophosphate (ditetradecanoyl, n-C14:0)  (cytosol)
   Genes: Eggerthella_lenta_Valencia.CDS.2033_CDS or Eggerthella_lenta_Valencia.CDS.2033 or Eggerthella_lenta_Valencia.CDS.1786_CDS or Eggerthella_lenta_Valencia.CDS.1786

16. stearoyl-1-acylglycerol-3-phosphate O-acyltransferase, EC 2.3.1.51
   1-octadecanoyl-sn-glycerol 3-phosphate + Stearoyl-CoA (n-C18:0CoA) -> CoA + 1,2-dioctadecanoyl-sn-glycerol 3-phosphate  (cytosol)
   Genes: Eggerthella_lenta_Valencia.CDS.173 or Eggerthella_lenta_Valencia.CDS.173_CDS

17. CDP-diacylglycerol synthetase (n-C18:0), EC 2.7.7.41
   CTP + H+ + 1,2-dioctadecanoyl-sn-glycerol 3-phosphate -> CDP-1,2-dioctadecanoylglycerol + Diphosphate  (cytosol)
   Genes: Eggerthella_lenta_Valencia.CDS.2349_CDS or Eggerthella_lenta_Valencia.CDS.2349

18. Phosphatidylglycerol synthase (n-C18:0), EC 2.7.8.5
   CDP-1,2-dioctadecanoylglycerol + Glycerol 3-phosphate -> CMP + H+ + Phosphatidylglycerophosphate (dioctadecanoyl, n-C18:0)  (cytosol)
   Genes: Eggerthella_lenta_Valencia.CDS.1786_CDS or Eggerthella_lenta_Valencia.CDS.2033 or Eggerthella_lenta_Valencia.CDS.2033_CDS or Eggerthella_lenta_Valencia.CDS.1786

19. phosphatidylglycerol phosphate phosphatase (n-C18:0), EC 3.1.3.27
   H2O + Phosphatidylglycerophosphate (dioctadecanoyl, n-C18:0) -> Phosphatidylglycerol (dioctadecanoyl, n-C18:0) + phosphate  (cytosol)

20. stearoyl-cardiolipin synthase, EC 2.7.8.-
   2 Phosphatidylglycerol (dioctadecanoyl, n-C18:0) <-> cardiolipin (tetraoctadecanoyl, n-C18:0) + Glycerol  (cytosol)

21. anteisoheptadecanoyl-cardiolipin synthase, EC 2.7.8.-
   2 Phosphatidylglycerol (14-methyl-hexadecanoyl, anteiso-C17) <-> cardiolipin (14-methyl-hexadecanoyl, anteiso-C17) + Glycerol  (cytosol)

22. isoheptadecanoyl-cardiolipin synthase, EC 2.7.8.-
   2 Phosphatidylglycerol (15-methyl-hexadecanoyl, iso-C17) <-> cardiolipin (15-methyl-hexadecanoyl, iso-C17) + Glycerol  (cytosol)

23. Glycerol Kinase, EC 2.7.1.30
   ATP + Glycerol -> ADP + Glycerol 3-phosphate + H+  (cytosol)
   Genes: Eggerthella_lenta_Valencia.CDS.718_CDS or Eggerthella_lenta_Valencia.CDS.718

24. glycerol-3-phosphate acyltransferase (C12:0), EC 2.3.1.15
   Dodecanoyl-ACP (n-C12:0ACP) + Glycerol 3-phosphate -> 1-acyl-sn-glycerol 3-phosphate(2-) + acyl carrier protein  (cytosol)
   Genes: (Eggerthella_lenta_Valencia.CDS.208 or Eggerthella_lenta_Valencia.CDS.208_CDS) and (Eggerthella_lenta_Valencia.CDS.177_CDS or Eggerthella_lenta_Valencia.CDS.177)

25. 1-tetradecanoyl-sn-glycerol 3-phosphate O-acyltransferase (n-C12:0), EC 2.3.1.51
   1-acyl-sn-glycerol 3-phosphate(2-) + Dodecanoyl-ACP (n-C12:0ACP) -> acyl carrier protein + 1,2-didodecanoyl-sn-glycerol 3-phosphate  (cytosol)
   Genes: Eggerthella_lenta_Valencia.CDS.173 or Eggerthella_lenta_Valencia.CDS.173_CDS

26. CDP-diacylglycerol synthetase (n-C12:0), EC 2.7.7.41
   CTP + H+ + 1,2-didodecanoyl-sn-glycerol 3-phosphate -> CDP-1,2-didodecanoylglycerol + Diphosphate  (cytosol)
   Genes: Eggerthella_lenta_Valencia.CDS.2349_CDS or Eggerthella_lenta_Valencia.CDS.2349

27. Phosphatidylglycerol synthase (n-C12:0), EC 2.7.8.5
   CDP-1,2-didodecanoylglycerol + Glycerol 3-phosphate -> CMP + H+ + Phosphatidylglycerophosphate (didodecanoyl, n-C12:0)  (cytosol)
   Genes: Eggerthella_lenta_Valencia.CDS.1786 or Eggerthella_lenta_Valencia.CDS.1786_CDS or Eggerthella_lenta_Valencia.CDS.2033 or Eggerthella_lenta_Valencia.CDS.2033_CDS

28. Lysophospholipase L1 (2-acylglycerophosphotidate, n-C12:0), EC 3.1.1.5
   1-acyl-sn-glycerol 3-phosphate(2-) + H2O -> laurate + Glycerol 3-phosphate + H+  (cytosol)
   Genes: Eggerthella_lenta_Valencia.CDS.3345_CDS or Eggerthella_lenta_Valencia.CDS.719_CDS or Eggerthella_lenta_Valencia.CDS.3345 or Eggerthella_lenta_Valencia.CDS.719

29. glycerol-3-phosphate acyltransferase (C14:0), EC 2.3.1.15
   Glycerol 3-phosphate + Myristoyl-ACP (n-C14:0ACP) -> 1-tetradecanoyl-sn-glycerol 3-phosphate + acyl carrier protein  (cytosol)
   Genes: (Eggerthella_lenta_Valencia.CDS.208_CDS or Eggerthella_lenta_Valencia.CDS.208) and (Eggerthella_lenta_Valencia.CDS.177_CDS or Eggerthella_lenta_Valencia.CDS.177)

30. 1-tetradecanoyl-sn-glycerol 3-phosphate O-acyltransferase (n-C14:0), EC 2.3.1.51
   1-tetradecanoyl-sn-glycerol 3-phosphate + Myristoyl-ACP (n-C14:0ACP) -> acyl carrier protein + 1,2-ditetradecanoyl-sn-glycerol 3-phosphate  (cytosol)
   Genes: Eggerthella_lenta_Valencia.CDS.173_CDS or Eggerthella_lenta_Valencia.CDS.173

31. Lysophospholipase L1 (2-acylglycerophosphotidate, n-C14:0), EC 3.1.1.5
   1-tetradecanoyl-sn-glycerol 3-phosphate + H2O -> Glycerol 3-phosphate + H+ + tetradecanoate (n-C14:0)  (cytosol)
   Genes: Eggerthella_lenta_Valencia.CDS.719 or Eggerthella_lenta_Valencia.CDS.3345 or Eggerthella_lenta_Valencia.CDS.719_CDS or Eggerthella_lenta_Valencia.CDS.3345_CDS

32. glycerol-3-phosphate acyltransferase (C14:1), EC 2.3.1.15
   Glycerol 3-phosphate + cis-tetradec-7-enoyl-[acyl-carrier protein] (n-C14:1) -> 1-tetradec-7-enoyl-sn-glycerol 3-phosphate + acyl carrier protein  (cytosol)
   Genes: (Eggerthella_lenta_Valencia.CDS.208 or Eggerthella_lenta_Valencia.CDS.208_CDS) and (Eggerthella_lenta_Valencia.CDS.177_CDS or Eggerthella_lenta_Valencia.CDS.177)

33. 1-tetradec-7-enoyl-sn-glycerol 3-phosphate O-acyltransferase (n-C14:1), EC 2.3.1.51
   1-tetradec-7-enoyl-sn-glycerol 3-phosphate + cis-tetradec-7-enoyl-[acyl-carrier protein] (n-C14:1) -> acyl carrier protein + 1,2-ditetradec-7-enoyl-sn-glycerol 3-phosphate  (cytosol)
   Genes: Eggerthella_lenta_Valencia.CDS.173 or Eggerthella_lenta_Valencia.CDS.173_CDS

34. CDP-diacylglycerol synthetase (n-C14:1), EC 2.7.7.41
   CTP + H+ + 1,2-ditetradec-7-enoyl-sn-glycerol 3-phosphate -> CDP-1,2-ditetradec-7-enoylglycerol + Diphosphate  (cytosol)
   Genes: Eggerthella_lenta_Valencia.CDS.2349 or Eggerthella_lenta_Valencia.CDS.2349_CDS

35. Phosphatidylglycerol synthase (n-C14:1), EC 2.7.8.5
   CDP-1,2-ditetradec-7-enoylglycerol + Glycerol 3-phosphate -> CMP + H+ + Phosphatidylglycerophosphate (ditetradec-7-enoyl, n-C14:1)  (cytosol)
   Genes: Eggerthella_lenta_Valencia.CDS.1786 or Eggerthella_lenta_Valencia.CDS.2033_CDS or Eggerthella_lenta_Valencia.CDS.2033 or Eggerthella_lenta_Valencia.CDS.1786_CDS

36. Lysophospholipase L1 (2-acylglycerophosphotidate, n-C14:1), EC 3.1.1.5
   1-tetradec-7-enoyl-sn-glycerol 3-phosphate + H2O -> Glycerol 3-phosphate + H+ + tetradecenoate (n-C14:1)  (cytosol)
   Genes: Eggerthella_lenta_Valencia.CDS.3345 or Eggerthella_lenta_Valencia.CDS.719 or Eggerthella_lenta_Valencia.CDS.3345_CDS or Eggerthella_lenta_Valencia.CDS.719_CDS

37. glycerol-3-phosphate acyltransferase (C16:0), EC 2.3.1.15
   Glycerol 3-phosphate + Palmitoyl-ACP (n-C16:0ACP) -> 1-hexadecanoyl-sn-glycerol 3-phosphate + acyl carrier protein  (cytosol)
   Genes: (Eggerthella_lenta_Valencia.CDS.208_CDS or Eggerthella_lenta_Valencia.CDS.208) and (Eggerthella_lenta_Valencia.CDS.177_CDS or Eggerthella_lenta_Valencia.CDS.177)

38. palmitoyl-1-acylglycerol-3-phosphate O-acyltransferase, EC 2.3.1.51
   1-hexadecanoyl-sn-glycerol 3-phosphate + Palmitoyl-CoA (n-C16:0CoA) -> CoA + 1,2-dihexadecanoyl-sn-glycerol 3-phosphate  (cytosol)
   Genes: Eggerthella_lenta_Valencia.CDS.173_CDS or Eggerthella_lenta_Valencia.CDS.173

39. CDP-diacylglycerol synthetase (n-C16:0), EC 2.7.7.41
   CTP + H+ + 1,2-dihexadecanoyl-sn-glycerol 3-phosphate -> CDP-1,2-dihexadecanoylglycerol + Diphosphate  (cytosol)
   Genes: Eggerthella_lenta_Valencia.CDS.2349 or Eggerthella_lenta_Valencia.CDS.2349_CDS

40. Phosphatidylglycerol synthase (n-C16:0), EC 2.7.8.5
   CDP-1,2-dihexadecanoylglycerol + Glycerol 3-phosphate -> CMP + H+ + Phosphatidylglycerophosphate (dihexadecanoyl, n-C16:0)  (cytosol)
   Genes: Eggerthella_lenta_Valencia.CDS.1786 or Eggerthella_lenta_Valencia.CDS.2033_CDS or Eggerthella_lenta_Valencia.CDS.1786_CDS or Eggerthella_lenta_Valencia.CDS.2033

41. 1-hexadecanoyl-sn-glycerol 3-phosphate O-acyltransferase (n-C16:0), EC 2.3.1.51
   1-hexadecanoyl-sn-glycerol 3-phosphate + Palmitoyl-ACP (n-C16:0ACP) -> acyl carrier protein + 1,2-dihexadecanoyl-sn-glycerol 3-phosphate  (cytosol)
   Genes: Eggerthella_lenta_Valencia.CDS.173 or Eggerthella_lenta_Valencia.CDS.173_CDS

42. Lysophospholipase L1 (2-acylglycerophosphotidate, n-C16:0), EC 3.1.1.5
   1-hexadecanoyl-sn-glycerol 3-phosphate + H2O -> Glycerol 3-phosphate + H+ + Hexadecanoate (n-C16:0)  (cytosol)
   Genes: Eggerthella_lenta_Valencia.CDS.719_CDS or Eggerthella_lenta_Valencia.CDS.3345_CDS or Eggerthella_lenta_Valencia.CDS.3345 or Eggerthella_lenta_Valencia.CDS.719

43. glycerol-3-phosphate acyltransferase (C16:1), EC 2.3.1.15
   Glycerol 3-phosphate + cis-hexadec-9-enoyl-[acyl-carrier protein] (n-C16:1) -> 1-hexadec-9-enoyl-sn-glycerol 3-phosphate + acyl carrier protein  (cytosol)
   Genes: (Eggerthella_lenta_Valencia.CDS.208_CDS or Eggerthella_lenta_Valencia.CDS.208) and (Eggerthella_lenta_Valencia.CDS.177 or Eggerthella_lenta_Valencia.CDS.177_CDS)

44. 1-hexadec-7-enoyl-sn-glycerol 3-phosphate O-acyltransferase (n-C16:1), EC 2.3.1.51
   1-hexadec-9-enoyl-sn-glycerol 3-phosphate + cis-hexadec-9-enoyl-[acyl-carrier protein] (n-C16:1) -> acyl carrier protein + 1,2-dihexadec-9-enoyl-sn-glycerol 3-phosphate  (cytosol)
   Genes: Eggerthella_lenta_Valencia.CDS.173 or Eggerthella_lenta_Valencia.CDS.173_CDS

45. CDP-diacylglycerol synthetase (n-C16:1), EC 2.7.7.41
   CTP + H+ + 1,2-dihexadec-9-enoyl-sn-glycerol 3-phosphate -> CDP-1,2-dihexadec-9-enoylglycerol + Diphosphate  (cytosol)
   Genes: Eggerthella_lenta_Valencia.CDS.2349 or Eggerthella_lenta_Valencia.CDS.2349_CDS

46. Phosphatidylglycerol synthase (n-C16:1), EC 2.7.8.5
   CDP-1,2-dihexadec-9-enoylglycerol + Glycerol 3-phosphate -> CMP + H+ + Phosphatidylglycerophosphate (dihexadec-9-enoyl, n-C16:1)  (cytosol)
   Genes: Eggerthella_lenta_Valencia.CDS.1786 or Eggerthella_lenta_Valencia.CDS.2033_CDS or Eggerthella_lenta_Valencia.CDS.2033 or Eggerthella_lenta_Valencia.CDS.1786_CDS

47. Lysophospholipase L1 (2-acylglycerophosphotidate, n-C16:1), EC 3.1.1.5
   1-hexadec-9-enoyl-sn-glycerol 3-phosphate + H2O -> Glycerol 3-phosphate + H+ + Hexadecenoate (n-C16:1)  (cytosol)
   Genes: Eggerthella_lenta_Valencia.CDS.3345 or Eggerthella_lenta_Valencia.CDS.719 or Eggerthella_lenta_Valencia.CDS.719_CDS or Eggerthella_lenta_Valencia.CDS.3345_CDS

48. glycerol-3-phosphate acyltransferase (C18:0), EC 2.3.1.15
   Glycerol 3-phosphate + Octadecanoyl-ACP (n-C18:0ACP) -> 1-octadecanoyl-sn-glycerol 3-phosphate + acyl carrier protein  (cytosol)
   Genes: (Eggerthella_lenta_Valencia.CDS.177 or Eggerthella_lenta_Valencia.CDS.177_CDS) and (Eggerthella_lenta_Valencia.CDS.208 or Eggerthella_lenta_Valencia.CDS.208_CDS)

49. 1-octadecanoyl-sn-glycerol 3-phosphate O-acyltransferase (n-C18:0), EC 2.3.1.51
   1-octadecanoyl-sn-glycerol 3-phosphate + Octadecanoyl-ACP (n-C18:0ACP) -> acyl carrier protein + 1,2-dioctadecanoyl-sn-glycerol 3-phosphate  (cytosol)
   Genes: Eggerthella_lenta_Valencia.CDS.173_CDS or Eggerthella_lenta_Valencia.CDS.173

50. Lysophospholipase L1 (2-acylglycerophosphotidate, n-C18:0), EC 3.1.1.5
   1-octadecanoyl-sn-glycerol 3-phosphate + H2O -> Glycerol 3-phosphate + H+ + octadecanoate (n-C18:0)  (cytosol)
   Genes: Eggerthella_lenta_Valencia.CDS.719 or Eggerthella_lenta_Valencia.CDS.3345 or Eggerthella_lenta_Valencia.CDS.719_CDS or Eggerthella_lenta_Valencia.CDS.3345_CDS

51. glycerol-3-phosphate acyltransferase (C18:1), EC 2.3.1.15
   Glycerol 3-phosphate + cis-octadec-11-enoyl-[acyl-carrier protein] (n-C18:1) -> 1-octadec-11-enoyl-sn-glycerol 3-phosphate + acyl carrier protein  (cytosol)
   Genes: (Eggerthella_lenta_Valencia.CDS.177 or Eggerthella_lenta_Valencia.CDS.177_CDS) and (Eggerthella_lenta_Valencia.CDS.208 or Eggerthella_lenta_Valencia.CDS.208_CDS)

52. 1-octadec-7-enoyl-sn-glycerol 3-phosphate O-acyltransferase (n-C18:1), EC 2.3.1.51
   1-octadec-11-enoyl-sn-glycerol 3-phosphate + cis-octadec-11-enoyl-[acyl-carrier protein] (n-C18:1) -> acyl carrier protein + 1,2-dioctadec-11-enoyl-sn-glycerol 3-phosphate  (cytosol)
   Genes: Eggerthella_lenta_Valencia.CDS.173_CDS or Eggerthella_lenta_Valencia.CDS.173

53. CDP-diacylglycerol synthetase (n-C18:1), EC 2.7.7.41
   CTP + H+ + 1,2-dioctadec-11-enoyl-sn-glycerol 3-phosphate -> CDP-1,2-dioctadec-11-enoylglycerol + Diphosphate  (cytosol)
   Genes: Eggerthella_lenta_Valencia.CDS.2349_CDS or Eggerthella_lenta_Valencia.CDS.2349

54. Phosphatidylglycerol synthase (n-C18:1), EC 2.7.8.5
   CDP-1,2-dioctadec-11-enoylglycerol + Glycerol 3-phosphate -> CMP + H+ + Phosphatidylglycerophosphate (dioctadec-11-enoyl, n-C18:1)  (cytosol)
   Genes: Eggerthella_lenta_Valencia.CDS.2033 or Eggerthella_lenta_Valencia.CDS.1786_CDS or Eggerthella_lenta_Valencia.CDS.2033_CDS or Eggerthella_lenta_Valencia.CDS.1786

55. Lysophospholipase L1 (2-acylglycerophosphotidate, n-C18:1), EC 3.1.1.5
   1-octadec-11-enoyl-sn-glycerol 3-phosphate + H2O -> Glycerol 3-phosphate + H+ + octadecenoate (n-C18:1)  (cytosol)
   Genes: Eggerthella_lenta_Valencia.CDS.3345_CDS or Eggerthella_lenta_Valencia.CDS.719_CDS or Eggerthella_lenta_Valencia.CDS.3345 or Eggerthella_lenta_Valencia.CDS.719

56. anteisopentadecanoyl-glycerol-3-phosphate O-acyltransferase, EC 2.3.1.15
   fa4coa,Anteiso-C15:0 CoA Anteisopentadecanoyl-CoA + Glycerol 3-phosphate + H+ -> 1-anteisopentadecanoyl-sn-glycerol 3-phosphate (12-methyl-tetradecanoyl, anteiso-C15) + CoA  (cytosol)
   Genes: (Eggerthella_lenta_Valencia.CDS.208 or Eggerthella_lenta_Valencia.CDS.208_CDS) and (Eggerthella_lenta_Valencia.CDS.177_CDS or Eggerthella_lenta_Valencia.CDS.177)

57. anteisopentadecanoyl-1-acylglycerol-3-phosphate O-acyltransferase, EC 2.3.1.51
   1-anteisopentadecanoyl-sn-glycerol 3-phosphate (12-methyl-tetradecanoyl, anteiso-C15) + fa4coa,Anteiso-C15:0 CoA Anteisopentadecanoyl-CoA -> CoA + H+ + 1,2-dianteisopentadecanoyl-sn-glycerol 3-phosphate (12-methyl-tetradecanoyl, anteiso-C15)  (cytosol)
   Genes: Eggerthella_lenta_Valencia.CDS.173_CDS or Eggerthella_lenta_Valencia.CDS.173

58. anteisopentadecanoyl-phosphatidate cytidylyltransferase, EC 2.7.7.41
   CTP + H+ + 1,2-dianteisopentadecanoyl-sn-glycerol 3-phosphate (12-methyl-tetradecanoyl, anteiso-C15) -> CDP-1,2-dianteisopentadecanoylglycerol (12-methyl-tetradecanoyl, anteiso-C15) + Diphosphate  (cytosol)
   Genes: Eggerthella_lenta_Valencia.CDS.2349_CDS or Eggerthella_lenta_Valencia.CDS.2349

59. anteisopentadecanoyl-CDPdiacylglycerolsn-glycerol-3-phosphate 3-phosphatidyltransferase, EC 2.7.8.5
   CDP-1,2-dianteisopentadecanoylglycerol (12-methyl-tetradecanoyl, anteiso-C15) + Glycerol 3-phosphate -> CMP + H+ + Phosphatidylglycerophosphate (12-methyl-tetradecanoyl, anteiso-C15)  (cytosol)
   Genes: Eggerthella_lenta_Valencia.CDS.2033_CDS or Eggerthella_lenta_Valencia.CDS.2033 or Eggerthella_lenta_Valencia.CDS.1786_CDS or Eggerthella_lenta_Valencia.CDS.1786

60. anteisoheptadecanoyl-glycerol-3-phosphate O-acyltransferase, EC 2.3.1.15
   fa12coa,Anteiso-C17:0 CoA Anteisoheptadecanoyl-CoA + Glycerol 3-phosphate -> 1-anteisoheptadecanoyl-sn-glycerol 3-phosphate (14-methyl-hexadecanoyl, anteiso-C17) + CoA  (cytosol)
   Genes: (Eggerthella_lenta_Valencia.CDS.177 or Eggerthella_lenta_Valencia.CDS.177_CDS) and (Eggerthella_lenta_Valencia.CDS.208 or Eggerthella_lenta_Valencia.CDS.208_CDS)

61. anteisoheptadecanoyl-1-acylglycerol-3-phosphate O-acyltransferase, EC 2.3.1.51
   1-anteisoheptadecanoyl-sn-glycerol 3-phosphate (14-methyl-hexadecanoyl, anteiso-C17) + fa12coa,Anteiso-C17:0 CoA Anteisoheptadecanoyl-CoA -> CoA + 1,2-dianteisoheptadecanoyl-sn-glycerol 3-phosphate (14-methyl-hexadecanoyl, anteiso-C17)  (cytosol)
   Genes: Eggerthella_lenta_Valencia.CDS.173 or Eggerthella_lenta_Valencia.CDS.173_CDS

62. anteisoheptadecanoyl-phosphatidate cytidylyltransferase, EC 2.7.7.41
   CTP + H+ + 1,2-dianteisoheptadecanoyl-sn-glycerol 3-phosphate (14-methyl-hexadecanoyl, anteiso-C17) -> CDP-1,2-dianteisoheptadecanoylglycerol (14-methyl-hexadecanoyl, anteiso-C17) + Diphosphate  (cytosol)
   Genes: Eggerthella_lenta_Valencia.CDS.2349_CDS or Eggerthella_lenta_Valencia.CDS.2349

63. anteisoheptadecanoyl-CDPdiacylglycerolsn-glycerol-3-phosphate 3-phosphatidyltransferase, EC 2.7.8.5
   CDP-1,2-dianteisoheptadecanoylglycerol (14-methyl-hexadecanoyl, anteiso-C17) + Glycerol 3-phosphate -> CMP + H+ + Phosphatidylglycerophosphate (14-methyl-hexadecanoyl, anteiso-C17)  (cytosol)
   Genes: Eggerthella_lenta_Valencia.CDS.2033_CDS or Eggerthella_lenta_Valencia.CDS.2033 or Eggerthella_lenta_Valencia.CDS.1786_CDS or Eggerthella_lenta_Valencia.CDS.1786

64. anteisoheptadecanoyl-Phosphatidylglycerophosphate phosphohydrolase, EC 3.1.3.27
   H2O + Phosphatidylglycerophosphate (14-methyl-hexadecanoyl, anteiso-C17) -> Phosphatidylglycerol (14-methyl-hexadecanoyl, anteiso-C17) + phosphate  (cytosol)

65. anteisoheptadecanoyl-CDPdiacylglycerol-serine O-phosphatidyltransferase, EC 2.7.8.8
   CDP-1,2-dianteisoheptadecanoylglycerol (14-methyl-hexadecanoyl, anteiso-C17) + L-serine -> CMP + H+ + Phosphatidylserine (14-methyl-hexadecanoyl, anteiso-C17)  (cytosol)

66. anteisoheptadecanoyl-phosphatidylserine decarboxylase, EC 4.1.1.65
   H+ + Phosphatidylserine (14-methyl-hexadecanoyl, anteiso-C17) -> CO2 + Phosphatidylethanolamine (14-methyl-hexadecanoyl, anteiso-C17)  (cytosol)

67. isotetradecanoyl-glycerol-3-phosphate O-acyltransferase, EC 2.3.1.15
   Glycerol 3-phosphate + H+ + fa1coa,Iso-C14:0 CoA Isotetradecanoyl-CoA -> 1-isotetradecanoyl-sn-glycerol 3-phosphate (12-methyl-tridecanoyl, iso-C14) + CoA  (cytosol)
   Genes: (Eggerthella_lenta_Valencia.CDS.208_CDS or Eggerthella_lenta_Valencia.CDS.208) and (Eggerthella_lenta_Valencia.CDS.177 or Eggerthella_lenta_Valencia.CDS.177_CDS)

68. isotetradecanoyl-1-acylglycerol-3-phosphate O-acyltransferase, EC 2.3.1.51
   1-isotetradecanoyl-sn-glycerol 3-phosphate (12-methyl-tridecanoyl, iso-C14) + fa1coa,Iso-C14:0 CoA Isotetradecanoyl-CoA -> CoA + H+ + 1,2-diisotetradecanoyl-sn-glycerol 3-phosphate (12-methyl-tridecanoyl, iso-C14)  (cytosol)
   Genes: Eggerthella_lenta_Valencia.CDS.173_CDS or Eggerthella_lenta_Valencia.CDS.173

69. isotetradecanoyl-phosphatidate cytidylyltransferase, EC 2.7.7.41
   CTP + H+ + 1,2-diisotetradecanoyl-sn-glycerol 3-phosphate (12-methyl-tridecanoyl, iso-C14) -> CDP-1,2-diisotetradecanoylglycerol (12-methyl-tridecanoyl, iso-C14) + Diphosphate  (cytosol)
   Genes: Eggerthella_lenta_Valencia.CDS.2349 or Eggerthella_lenta_Valencia.CDS.2349_CDS

70. isotetradecanoyl-CDPdiacylglycerolsn-glycerol-3-phosphate 3-phosphatidyltransferase, EC 2.7.8.5
   CDP-1,2-diisotetradecanoylglycerol (12-methyl-tridecanoyl, iso-C14) + Glycerol 3-phosphate -> CMP + H+ + Phosphatidylglycerophosphate (12-methyltridecanoyl, iso-C14)  (cytosol)
   Genes: Eggerthella_lenta_Valencia.CDS.2033_CDS or Eggerthella_lenta_Valencia.CDS.2033 or Eggerthella_lenta_Valencia.CDS.1786_CDS or Eggerthella_lenta_Valencia.CDS.1786

71. isopentadecanoyl-glycerol-3-phosphate O-acyltransferase, EC 2.3.1.15
   Glycerol 3-phosphate + H+ + fa3coa,Iso-C15:0 CoA Isopentadecanoyl-CoA -> 1-isopentadecanoyl-sn-glycerol 3-phosphate (13-methyl-tetradecanoyl, iso-C15) + CoA  (cytosol)
   Genes: (Eggerthella_lenta_Valencia.CDS.177_CDS or Eggerthella_lenta_Valencia.CDS.177) and (Eggerthella_lenta_Valencia.CDS.208 or Eggerthella_lenta_Valencia.CDS.208_CDS)

72. isopentadecanoyl-1-acylglycerol-3-phosphate O-acyltransferase, EC 2.3.1.51
   1-isopentadecanoyl-sn-glycerol 3-phosphate (13-methyl-tetradecanoyl, iso-C15) + fa3coa,Iso-C15:0 CoA Isopentadecanoyl-CoA -> CoA + H+ + 1,2-diisopentadecanoyl-sn-glycerol 3-phosphate (13-methyl-tetradecanoyl, iso-C15)  (cytosol)
   Genes: Eggerthella_lenta_Valencia.CDS.173_CDS or Eggerthella_lenta_Valencia.CDS.173

73. isopentadecanoyl-phosphatidate cytidylyltransferase, EC 2.7.7.41
   CTP + H+ + 1,2-diisopentadecanoyl-sn-glycerol 3-phosphate (13-methyl-tetradecanoyl, iso-C15) -> CDP-1,2-diisopentadecanoylglycerol (13-methyl-tetradecanoyl, iso-C15) + Diphosphate  (cytosol)
   Genes: Eggerthella_lenta_Valencia.CDS.2349 or Eggerthella_lenta_Valencia.CDS.2349_CDS

74. isopentadecanoyl-CDPdiacylglycerolsn-glycerol-3-phosphate 3-phosphatidyltransferase, EC 2.7.8.5
   CDP-1,2-diisopentadecanoylglycerol (13-methyl-tetradecanoyl, iso-C15) + Glycerol 3-phosphate -> CMP + H+ + Phosphatidylglycerophosphate (13-methyltetradecanoyl, iso-C15)  (cytosol)
   Genes: Eggerthella_lenta_Valencia.CDS.1786_CDS or Eggerthella_lenta_Valencia.CDS.2033 or Eggerthella_lenta_Valencia.CDS.2033_CDS or Eggerthella_lenta_Valencia.CDS.1786

75. isohexadecanoyl-glycerol-3-phosphate O-acyltransferase, EC 2.3.1.15
   Glycerol 3-phosphate + H+ + fa6coa,Iso-C16:0 CoA Isohexadecanoyl-CoA -> 1-isohexadecanoyl-sn-glycerol 3-phosphate (14-methyl-pentadecanoyl, iso-C16) + CoA  (cytosol)
   Genes: (Eggerthella_lenta_Valencia.CDS.208 or Eggerthella_lenta_Valencia.CDS.208_CDS) and (Eggerthella_lenta_Valencia.CDS.177_CDS or Eggerthella_lenta_Valencia.CDS.177)

Subsystem: Glycerophospholipid metabolism